# Vesicle trafficking > post-Golgi trafficking > vesicle tethering > RAB-GTPase activities

Organism: Davidia involucrata
Source: MapMan bin assignment (PLAZA 5.0)

Vesicle trafficking > post-Golgi trafficking > vesicle tethering > RAB-GTPase activities > A-class RAB GTPase (29):
- Dinv02424
- Dinv05014
- Dinv07292
- Dinv08848
- Dinv10173
- Dinv10274
- Dinv12755
- Dinv12804
- Dinv13220
- Dinv14955
- Dinv17062
- Dinv17370
- Dinv19428
- Dinv19989
- Dinv20221
- Dinv22664
- Dinv24703
- Dinv27168
- Dinv29608
- Dinv32067
- Dinv32341
- Dinv32620
- Dinv34237
- Dinv34303
- Dinv34461
- Dinv43006
- Dinv43091
- Dinv43465
- Dinv44231

Vesicle trafficking > post-Golgi trafficking > vesicle tethering > RAB-GTPase activities > B-class RAB GTPase (4):
- Dinv05340
- Dinv04382
- Dinv33416
- Dinv21330

Vesicle trafficking > post-Golgi trafficking > vesicle tethering > RAB-GTPase activities > C-class RAB GTPase (5):
Dinv35814, Dinv25785, Dinv37338, Dinv41145, Dinv36369

Vesicle trafficking > post-Golgi trafficking > vesicle tethering > RAB-GTPase activities > D-class RAB GTPase (7):
- Dinv16874
- Dinv30403
- Dinv28853
- Dinv34549
- Dinv44057
- Dinv21688
- Dinv29609

Vesicle trafficking > post-Golgi trafficking > vesicle tethering > RAB-GTPase activities > E-class RAB GTPase (6):
- Dinv25982
- Dinv31429
- Dinv32853
- Dinv35641
- Dinv37211
- Dinv37337

Vesicle trafficking > post-Golgi trafficking > vesicle tethering > RAB-GTPase activities > F-class RAB GTPase (6):
- Dinv18596
- Dinv20469
- Dinv28252
- Dinv41595
- Dinv31219
- Dinv19086

Vesicle trafficking > post-Golgi trafficking > vesicle tethering > RAB-GTPase activities > G-class RAB GTPase (9):
Dinv02473, Dinv19473, Dinv23535, Dinv30494, Dinv36640, Dinv38031, Dinv41611, Dinv42071, Dinv42679

Vesicle trafficking > post-Golgi trafficking > vesicle tethering > RAB-GTPase activities > H-class RAB GTPase (6):
- Dinv44018
- Dinv25176
- Dinv21905
- Dinv13191
- Dinv28908
- Dinv43586

Identifier: 22.3.4.1
Parent bin: Vesicle trafficking > post-Golgi trafficking > vesicle tethering
Child terms with annotated genes: Vesicle trafficking > post-Golgi trafficking > vesicle tethering > RAB-GTPase activities > A-class RAB GTPase (29); Vesicle trafficking > post-Golgi trafficking > vesicle tethering > RAB-GTPase activities > B-class RAB GTPase (4); Vesicle trafficking > post-Golgi trafficking > vesicle tethering > RAB-GTPase activities > C-class RAB GTPase (5); Vesicle trafficking > post-Golgi trafficking > vesicle tethering > RAB-GTPase activities > D-class RAB GTPase (7); Vesicle trafficking > post-Golgi trafficking > vesicle tethering > RAB-GTPase activities > E-class RAB GTPase (6); Vesicle trafficking > post-Golgi trafficking > vesicle tethering > RAB-GTPase activities > F-class RAB GTPase (6); Vesicle trafficking > post-Golgi trafficking > vesicle tethering > RAB-GTPase activities > G-class RAB GTPase (9); Vesicle trafficking > post-Golgi trafficking > vesicle tethering > RAB-GTPase activities > H-class RAB GTPase (6)
